A KEGG organism pathway
Organism: Streptomyces qaidamensis (Prokaryotes > Bacteria > Actinomycetota > Streptomyces)
Genes are placed on KEGG's reference pathway by orthology. The organism may not use every step.

Reactions
  L-Selenocysteine => L-Alanine + Hydrogen selenide. L-Selenocysteine + Reduced acceptor <=> Hydrogen selenide + L-Alanine + Acceptor (R03599, EC 4.4.1.16). Catalysed by cysteine desulfurase / selenocysteine lyase: A4E84_04165, A4E84_09750, A4E84_30670.
  Selenate => Adenylyl selenate. ATP + Selenate <=> Diphosphate + Adenylyl selenate (R04929, EC 2.7.7.4). Catalysed by sulfate adenylyltransferase subunit 1: A4E84_31385; sulfate adenylyltransferase subunit 2: A4E84_31390.
  Se-Methyl-L-selenocysteine => Methaneselenol. Se-Methyl-L-selenocysteine + H2O <=> Pyruvate + Ammonia + Methaneselenol (R09366, EC 4.4.1.1). Catalysed by cystathionine gamma-lyase: A4E84_19865.
  L-Selenocysteine => L-Selenocystathionine. O-Phosphorylhomoserine + L-Selenocysteine <=> L-Selenocystathionine + Orthophosphate (R04944, EC 2.5.1.48). Catalysed by cystathionine gamma-synthase: A4E84_25540.
  L-Selenocystathionine => Selenohomocysteine. L-Selenocystathionine + H2O <=> Selenohomocysteine + Ammonia + Pyruvate (R04941, EC 4.4.1.13). Catalysed by cysteine-S-conjugate beta-lyase: A4E84_38095.
  Selenohomocysteine => L-Selenomethionine. Selenohomocysteine + 5-Methyltetrahydropteroyltri-L-glutamate <=> L-Selenomethionine + Tetrahydropteroyltri-L-glutamate (R09365, EC 2.1.1.13). Catalysed by 5-methyltetrahydrofolate--homocysteine methyltransferase: A4E84_08260.
  L-Selenomethionine => Methaneselenol. L-Selenomethionine + H2O <=> Methaneselenol + Ammonia + 2-Oxobutanoate (R04770, EC 4.4.1.1, 4.4.1.11). Catalysed by cystathionine gamma-lyase: A4E84_19865; methionine-gamma-lyase: A4E84_06270.
  L-Selenomethionine => Selenomethionyl-tRNA(Met). ATP + L-Selenomethionine + tRNA(Met) <=> AMP + Diphosphate + Selenomethionyl-tRNA(Met) (R04773, EC 6.1.1.10). Catalysed by methionyl-tRNA synthetase: A4E84_20905, A4E84_35455.
  L-Selenocysteine => L-Selenocystathionine. O-Succinyl-L-homoserine + L-Selenocysteine <=> L-Selenocystathionine + Succinate (R04946, EC 2.5.1.48). Catalysed by cystathionine gamma-synthase: A4E84_25540.
  Selenite => Hydrogen selenide. Hydrogen selenide + 3 NADP+ + 3 H2O <=> Selenite + 3 NADPH + 5 H+ (R03596, EC 1.8.1.9). Catalysed by thioredoxin reductase (NADPH): A4E84_02320, A4E84_07890, A4E84_20020.
  Methylselenic acid => Methaneselenol. 2 NADPH + 2 H+ + Methylselenic acid <=> 2 NADP+ + 2 H2O + Methaneselenol (R09372, EC 1.8.1.9). Catalysed by thioredoxin reductase (NADPH): A4E84_02320, A4E84_07890, A4E84_20020.

Name of this pathway: Selenocompound metabolism - Streptomyces qaidamensis
KEGG pathway stsi00450
Class: Metabolism > Metabolism of other amino acids
